L-glutamate biosynthesis via GLT pathway in Serendipita indica DSM 11827

Class: Amino-acid biosynthesis. Proteins placed by automatic annotation (unreviewed entries).

Sub-pathway: L-glutamate from 2-oxoglutarate and L-glutamine (NAD(+) route)
Step 1 of 1: glutamate synthase (NADH) (EC 1.4.1.14). Genes: PIIN_01326 (G4T883)
  2 L-glutamate + NAD(+) = L-glutamine + 2-oxoglutarate + NADH + H(+) [RHEA:13753]
